NAD(+) biosynthesis in Claviceps purpurea 20.1

Class: Cofactor biosynthesis. Proteins placed by automatic annotation (unreviewed entries).

Sub-pathway: nicotinate D-ribonucleotide from nicotinate
Step 1 of 1: nicotinate phosphoribosyltransferase (EC 6.3.4.21). Genes: CPUR_01656 (M1VUQ5)
  5-phospho-alpha-D-ribose 1-diphosphate + nicotinate + ATP + H2O = nicotinate beta-D-ribonucleotide + ADP + phosphate + diphosphate [RHEA:36163]

Sub-pathway: quinolinate from L-kynurenine
Step 2 of 3: kynureninase (EC 3.7.1.3). Genes: BNA5 (CPUR_06023, M1WDG2)
  3-hydroxy-L-kynurenine + H2O = 3-hydroxyanthranilate + L-alanine + H(+) [RHEA:25143]
  L-kynurenine + H2O = anthranilate + L-alanine + H(+) [RHEA:16813]
Step 3 of 3: 3-hydroxyanthranilate 3,4-dioxygenase (EC 1.13.11.6). Genes: BNA1 (CPUR_08659, M1WGP2)
  3-hydroxyanthranilate + O2 = (2Z,4Z)-2-amino-3-carboxymuconate 6-semialdehyde [RHEA:17953]

Sub-pathway: nicotinate D-ribonucleotide from quinolinate
Step 1 of 1: nicotinate-nucleotide diphosphorylase (carboxylating) (EC 2.4.2.19). Genes: CPUR_00719 (M1VU68), CPUR_03671 (M1WE31)
  nicotinate beta-D-ribonucleotide + CO2 + diphosphate = quinolinate + 5-phospho-alpha-D-ribose 1-diphosphate + 2 H(+) [RHEA:12733]

Sub-pathway: deamido-NAD(+) from nicotinate D-ribonucleotide
Step 1 of 1: nicotinate-nucleotide adenylyltransferase (EC 2.7.7.18); nicotinamide-nucleotide adenylyltransferase (EC 2.7.7.1). Genes: CPUR_02342 (M1WC55)
  nicotinate beta-D-ribonucleotide + ATP + H(+) = deamido-NAD(+) + diphosphate [RHEA:22860]
  beta-nicotinamide D-ribonucleotide + ATP + H(+) = diphosphate + NAD(+) [RHEA:21360]

Sub-pathway: NAD(+) from deamido-NAD(+) (L-Gln route)
Step 1 of 1: NAD(+) synthase (glutamine-hydrolyzing) (EC 6.3.5.1). Genes: CPUR_06359 (M1WHA8)
  deamido-NAD(+) + L-glutamine + ATP + H2O = L-glutamate + AMP + diphosphate + NAD(+) + H(+) [RHEA:24384]
